RNA biosynthesis > RNA polymerase II-dependent transcription > RNA polymerase-II phosphorylation/dephosphorylation > group-I phosphatase
Physcomitrium patens, MapMan bin assignment (PLAZA 5.0)

Identifier: 15.3.2.2
Parent bin: RNA biosynthesis > RNA polymerase II-dependent transcription > RNA polymerase-II phosphorylation/dephosphorylation

Genes assigned to this bin (2):
- LOC112284804 (RNA polymerase II C-terminal domain phosphatase-like 1)
- LOC112288594 (RNA polymerase II C-terminal domain phosphatase-like 1)
